Dimethylallyl diphosphate biosynthesis in Cellulomonas gelida

Class: Isoprenoid biosynthesis. Proteins placed by automatic annotation (unreviewed entries).

Sub-pathway: dimethylallyl diphosphate from (2E)-4-hydroxy-3-methylbutenyl diphosphate
Step 1 of 1: 4-hydroxy-3-methylbut-2-enyl diphosphate reductase (EC 1.17.7.4). Genes: ispH (CGE01nite_27100, A0A4Y3KM15)
  dimethylallyl diphosphate + 2 oxidized [2Fe-2S]-[ferredoxin] + H2O = (2E)-4-hydroxy-3-methylbut-2-enyl diphosphate + 2 reduced [2Fe-2S]-[ferredoxin] + 2 H(+) [RHEA:24825]
  isopentenyl diphosphate + 2 oxidized [2Fe-2S]-[ferredoxin] + H2O = (2E)-4-hydroxy-3-methylbut-2-enyl diphosphate + 2 reduced [2Fe-2S]-[ferredoxin] + 2 H(+) [RHEA:24488]

Sub-pathway: dimethylallyl diphosphate from isopentenyl diphosphate
Step 1 of 1: isopentenyl-diphosphate Delta-isomerase (EC 5.3.3.2). Genes: idi (CGE01nite_26320, A0A4Y3KLT0)
  isopentenyl diphosphate = dimethylallyl diphosphate [RHEA:23284]
